# Biotin metabolism - Azorhizobium caulinodans
KEGG pathway azc00780
Organism: Azorhizobium caulinodans (Prokaryotes > Bacteria > Alphaproteobacteria > Azorhizobium)
The steps and any description are KEGG's general ones. This genome's genes are matched to them by orthology.
Class: Metabolism > Metabolism of cofactors and vitamins

Biotin (vitamin H or vitamin B7) is the essential cofactor of biotin-dependent carboxylases, such as pyruvate carboxylase and acetyl-CoA carboxylase. Mammals cannot synthesize biotin, while in bacteria, fungi, and plants it is synthesized from pimelate thioester through different pathways. In E. coli and many organisms, pimelate thioester is derived from malonyl-ACP. The pathway starts with the methylation to malonyl-ACP methyl ester, followed by the fatty acid chain elongation cycle to form pimeloyl-ACP methyl ester, which is then demethylated to form pimeloyl-ACP. Pimeloyl-ACP is converted to biotin through the final four steps in the biotin bicyclic ring assembly, which are conserved among biotin-producing organisms. In B. subtilis, biotin is derived from pimeloyl-ACP formed by oxidative cleavage of long-chain acyl-ACPs. Some bacteria synthesize biotin from pimeloyl-CoA derived from pimelate. Biotin is covalently attached to biotin-dependent carboxylase by biotin protein ligase, also known as holocarboxylase synthase in mammals, to form an active holocarboxylase. After degradation of the biotinylated carboxylase into biocytin, it is further degraded by biotinidase to release free biotin, which is recycled in holocarboxylase synthesis. Biotin is catabolized by beta-oxidation of the valeric acid side chain or oxidation of sulfur in the heterocyclic ring.

## Pimeloyl-ACP biosynthesis, BioC-BioH pathway, malonyl-ACP => pimeloyl-ACP (module M00572, partly present)
(1) Malonyl-[acyl-carrier protein] => Malonyl-[acp] methyl ester. Reaction R09543. No gene is listed for this step.
(2) Malonyl-[acp] methyl ester => 3-Ketoglutaryl-[acp] methyl ester. Malonyl-[acp] methyl ester + Malonyl-[acyl-carrier protein] <=> 3-Ketoglutaryl-[acp] methyl ester + CO2 + Acyl-carrier protein (R10115, EC 2.3.1.179, 2.3.1.41). Catalysed by 3-oxoacyl-[acyl-carrier-protein] synthase I: AZC_4643; 3-oxoacyl-[acyl-carrier-protein] synthase II: AZC_2405, AZC_2406, AZC_4315.
(3) 3-Ketoglutaryl-[acp] methyl ester => 3-Hydroxyglutaryl-[acp] methyl ester. 3-Ketoglutaryl-[acp] methyl ester + NADPH + H+ <=> 3-Hydroxyglutaryl-[acp] methyl ester + NADP+ (R10116, EC 1.1.1.100). Catalysed by 3-oxoacyl-[acyl-carrier protein] reductase: AZC_2650, AZC_4313, AZC_1315, AZC_0732, AZC_4379, AZC_3348, AZC_2061, AZC_1490, AZC_2407, AZC_2506.
(4) 3-Hydroxyglutaryl-[acp] methyl ester => Enoylglutaryl-[acp] methyl ester. 3-Hydroxyglutaryl-[acp] methyl ester <=> Enoylglutaryl-[acp] methyl ester + H2O (R10117, EC 4.2.1.59). Catalysed by 3-hydroxyacyl-[acyl-carrier-protein] dehydratase: AZC_2404, fabZ (AZC_1703).
(5) Enoylglutaryl-[acp] methyl ester => Glutaryl-[acp] methyl ester. Enoylglutaryl-[acp] methyl ester + NADPH + H+ <=> Glutaryl-[acp] methyl ester + NADP+ (R10118, EC 1.3.1.10). Catalysed by enoyl-[acyl-carrier protein] reductase I: AZC_1754, AZC_4644, AZC_2769.
(6) Glutaryl-[acp] methyl ester => 3-Ketopimeloyl-[acp] methyl ester. Glutaryl-[acp] methyl ester + Malonyl-[acyl-carrier protein] <=> 3-Ketopimeloyl-[acp] methyl ester + CO2 + Acyl-carrier protein (R10119, EC 2.3.1.179, 2.3.1.41). Catalysed by 3-oxoacyl-[acyl-carrier-protein] synthase I: AZC_4643; 3-oxoacyl-[acyl-carrier-protein] synthase II: AZC_2405, AZC_2406, AZC_4315.
(7) 3-Ketopimeloyl-[acp] methyl ester => 3-Hydroxypimeloyl-[acp] methyl ester. 3-Ketopimeloyl-[acp] methyl ester + NADPH + H+ <=> 3-Hydroxypimeloyl-[acp] methyl ester + NADP+ (R10120, EC 1.1.1.100). Catalysed by 3-oxoacyl-[acyl-carrier protein] reductase: AZC_2650, AZC_4313, AZC_1315, AZC_0732, AZC_4379, AZC_3348, AZC_2061, AZC_1490, AZC_2407, AZC_2506.
(8) 3-Hydroxypimeloyl-[acp] methyl ester => Enoylpimeloyl-[acp] methyl ester. 3-Hydroxypimeloyl-[acp] methyl ester <=> Enoylpimeloyl-[acp] methyl ester + H2O (R10121, EC 4.2.1.59). Catalysed by 3-hydroxyacyl-[acyl-carrier-protein] dehydratase: AZC_2404, fabZ.
(9) Enoylpimeloyl-[acp] methyl ester => Pimeloyl-[acyl-carrier protein] methyl ester. Enoylpimeloyl-[acp] methyl ester + NADPH + H+ <=> Pimeloyl-[acyl-carrier protein] methyl ester + NADP+ (R10122, EC 1.3.1.10). Catalysed by enoyl-[acyl-carrier protein] reductase I: AZC_1754, AZC_4644, AZC_2769.
(10) Pimeloyl-[acyl-carrier protein] methyl ester => Pimeloyl-[acyl-carrier protein]. Reaction R09725. No gene is listed for this step.

## Biotin biosynthesis, pimeloyl-ACP/CoA => biotin (module M00123, partly present)
(1) Pimeloyl-[acyl-carrier protein] => 8-Amino-7-oxononanoate. Pimeloyl-[acyl-carrier protein] + L-Alanine <=> 8-Amino-7-oxononanoate + Acyl-carrier protein + CO2 (R10124, EC 2.3.1.47). Catalysed by 8-amino-7-oxononanoate synthase: AZC_0037.
(2) New starting compound: Pimeloyl-CoA => 8-Amino-7-oxononanoate. Pimeloyl-CoA + L-Alanine <=> 8-Amino-7-oxononanoate + CoA + CO2 (R03210, EC 2.3.1.47). Catalysed by 8-amino-7-oxononanoate synthase: AZC_0037.
(3) 8-Amino-7-oxononanoate => 7,8-Diaminononanoate. Reaction R03231. No gene is listed for this step.
(4) 7,8-Diaminononanoate => Dethiobiotin. Reaction R03182. No gene is listed for this step.
(5) Dethiobiotin => Biotin. Dethiobiotin + Sulfur donor + 2 S-Adenosyl-L-methionine + 2 e- + 2 H+ <=> Biotin + 2 L-Methionine + 2 5'-Deoxyadenosine (R01078, EC 2.8.1.6). Catalysed by biotin synthase: AZC_0361.

## Further reactions
Biotin => Biotinyl-5'-AMP. ATP + Biotin <=> Diphosphate + Biotinyl-5'-AMP (R01074, EC 6.3.4.15). Catalysed by BirA family transcriptional regulator, biotin operon repressor / biotin---[acetyl-CoA-carboxylase] ligase: AZC_1682.
Biotinyl-5'-AMP => Holo-[carboxylase]. Biotinyl-5'-AMP + Apo-[carboxylase] <=> AMP + Holo-[carboxylase] (R05145, EC 6.3.4.15). Catalysed by BirA family transcriptional regulator, biotin operon repressor / biotin---[acetyl-CoA-carboxylase] ligase: AZC_1682.
Biotin sulfoxide => Biotin. Biotin sulfoxide + NADPH + H+ <=> Biotin + NADP+ + H2O (R10127, EC 1.-.-.-). Catalysed by biotin/methionine sulfoxide reductase: mopB (AZC_2648), AZC_3780, AZC_1874.

## Compounds on the reference map, across all species
L-Lysine; Urea; Biotin; 7,8-Diaminononanoate; Pimeloyl-CoA; 8-Amino-7-oxononanoate; Malonyl-[acyl-carrier protein]; Biotinyl-CoA; Dethiobiotin; Pimelate; Biocytin; Biotinyl-5'-AMP; Holo-[carboxylase]; Malonyl-[acp] methyl ester; Pimeloyl-[acyl-carrier protein]; Pimeloyl-[acyl-carrier protein] methyl ester; 3-Ketoglutaryl-[acp] methyl ester; 3-Hydroxyglutaryl-[acp] methyl ester; Enoylglutaryl-[acp] methyl ester; Glutaryl-[acp] methyl ester; 3-Ketopimeloyl-[acp] methyl ester; 3-Hydroxypimeloyl-[acp] methyl ester; Enoylpimeloyl-[acp] methyl ester; Bisnorbiotin; Tetranorbiotin; Biotin sulfoxide; Biotin sulfone; Long-chain acyl-[acyl-carrier protein]; 8-Amino-7-(carboxyamino)nonanoate

## Related pathways
Fatty acid biosynthesis; Lysine degradation
